A KEGG organism pathway
Organism: Acidiferrobacter sp. SPIII_3 (Prokaryotes > Bacteria > other Gammaproteobacteria > Acidiferrobacter)
Derived from the reference map by orthology, which does not show that the pathway is active here.

[Reaction sequence 1 (genes listed for only part of it)]
1. D-Glyceraldehyde 3-phosphate + Pyruvate <=> 1-Deoxy-D-xylulose 5-phosphate. Pyruvate + D-Glyceraldehyde 3-phosphate <=> 1-Deoxy-D-xylulose 5-phosphate + CO2 (R05636, EC 2.2.1.7). Catalysed by 1-deoxy-D-xylulose-5-phosphate synthase: C4901_04305.
2. 1-Deoxy-D-xylulose 5-phosphate => 2-C-Methyl-D-erythritol 4-phosphate. 2-C-Methyl-D-erythritol 4-phosphate + NADP+ <=> 1-Deoxy-D-xylulose 5-phosphate + NADPH + H+ (R05688, EC 1.1.1.267). Catalysed by 1-deoxy-D-xylulose-5-phosphate reductoisomerase: C4901_10405.
3. 2-C-Methyl-D-erythritol 4-phosphate => 4-(Cytidine 5'-diphospho)-2-C-methyl-D-erythritol. 2-C-Methyl-D-erythritol 4-phosphate + CTP <=> 4-(Cytidine 5'-diphospho)-2-C-methyl-D-erythritol + Diphosphate (R05633, EC 2.7.7.60). Catalysed by 2-C-methyl-D-erythritol 4-phosphate cytidylyltransferase: C4901_11910.
4. 4-(Cytidine 5'-diphospho)-2-C-methyl-D-erythritol => 2-Phospho-4-(cytidine 5'-diphospho)-2-C-methyl-D-erythritol. 4-(Cytidine 5'-diphospho)-2-C-methyl-D-erythritol + ATP <=> 2-Phospho-4-(cytidine 5'-diphospho)-2-C-methyl-D-erythritol + ADP (R05634, EC 2.7.1.148). Catalysed by 4-diphosphocytidyl-2-C-methyl-D-erythritol kinase: C4901_02410.
5. 2-Phospho-4-(cytidine 5'-diphospho)-2-C-methyl-D-erythritol => 2-C-Methyl-D-erythritol 2,4-cyclodiphosphate. 2-Phospho-4-(cytidine 5'-diphospho)-2-C-methyl-D-erythritol <=> 2-C-Methyl-D-erythritol 2,4-cyclodiphosphate + CMP (R05637, EC 4.6.1.12). Catalysed by 2-C-methyl-D-erythritol 2,4-cyclodiphosphate synthase: C4901_11905.
6. 2-C-Methyl-D-erythritol 2,4-cyclodiphosphate => 1-Hydroxy-2-methyl-2-butenyl 4-diphosphate. 2-C-Methyl-D-erythritol 2,4-cyclodiphosphate + 2 Reduced ferredoxin <=> 1-Hydroxy-2-methyl-2-butenyl 4-diphosphate + H2O + 2 Oxidized ferredoxin (R08689, EC 1.17.7.1). Catalysed by (E)-4-hydroxy-3-methylbut-2-enyl-diphosphate synthase: C4901_10805. Alternatively: 1-Hydroxy-2-methyl-2-butenyl 4-diphosphate + H2O + Oxidized flavodoxin <=> 2-C-Methyl-D-erythritol 2,4-cyclodiphosphate + Reduced flavodoxin (R10859, EC 1.17.7.3). Catalysed by (E)-4-hydroxy-3-methylbut-2-enyl-diphosphate synthase: C4901_10805.
7. 1-Hydroxy-2-methyl-2-butenyl 4-diphosphate => Isopentenyl diphosphate. 1-Hydroxy-2-methyl-2-butenyl 4-diphosphate + 2 Reduced ferredoxin + 2 H+ <=> Isopentenyl diphosphate + 2 Oxidized ferredoxin + H2O (R05884, EC 1.17.7.4). Catalysed by 4-hydroxy-3-methylbut-2-en-1-yl diphosphate reductase: C4901_05175, C4901_05355.
8. Isopentenyl diphosphate <=> Dimethylallyl diphosphate. Reaction R01123. No gene is listed for this step.

[Reaction sequence 2 (genes listed for only part of it)]
1. Dimethylallyl diphosphate + Isopentenyl diphosphate => Geranyl diphosphate. Dimethylallyl diphosphate + Isopentenyl diphosphate <=> Diphosphate + Geranyl diphosphate (R01658, EC 2.5.1.1). Catalysed by farnesyl diphosphate synthase: C4901_04310.
2. Geranyl diphosphate + Isopentenyl diphosphate => trans,trans-Farnesyl diphosphate. Geranyl diphosphate + Isopentenyl diphosphate <=> Diphosphate + trans,trans-Farnesyl diphosphate (R02003, EC 2.5.1.10). Catalysed by farnesyl diphosphate synthase: C4901_04310.
3. trans,trans-Farnesyl diphosphate + Isopentenyl diphosphate => Geranylgeranyl diphosphate. Reaction R02061. No gene is listed for this step.

[Further reactions]
- Acetyl-CoA <=> Acetoacetyl-CoA. 2 Acetyl-CoA <=> CoA + Acetoacetyl-CoA (R00238, EC 2.3.1.9). Catalysed by acetyl-CoA C-acetyltransferase: C4901_16800.
- 1-Hydroxy-2-methyl-2-butenyl 4-diphosphate => Dimethylallyl diphosphate. Dimethylallyl diphosphate + 2 Oxidized ferredoxin + H2O <=> 1-Hydroxy-2-methyl-2-butenyl 4-diphosphate + 2 Reduced ferredoxin + 2 H+ (R08210, EC 1.17.7.4). Catalysed by 4-hydroxy-3-methylbut-2-en-1-yl diphosphate reductase: C4901_05175, C4901_05355.
- trans,trans-Farnesyl diphosphate => di-trans,poly-cis-Undecaprenyl diphosphate. trans,trans-Farnesyl diphosphate + 8 Isopentenyl diphosphate <=> di-trans,poly-cis-Undecaprenyl diphosphate + 8 Diphosphate (R06447, EC 2.5.1.31). Catalysed by undecaprenyl diphosphate synthase: C4901_09010, uppS (C4901_10415).
- trans,trans-Farnesyl diphosphate => all-trans-Octaprenyl diphosphate. trans,trans-Farnesyl diphosphate + 5 Isopentenyl diphosphate <=> all-trans-Octaprenyl diphosphate + 5 Diphosphate (R09248, EC 2.5.1.90). Catalysed by octaprenyl-diphosphate synthase: C4901_05115.

[Compounds on the reference map, across all species]
Pyruvate; Acetyl-CoA; D-Glyceraldehyde 3-phosphate; Isopentenyl diphosphate; Dimethylallyl diphosphate; Acetoacetyl-CoA; Geranyl diphosphate; Geranylgeranyl diphosphate; (S)-3-Hydroxy-3-methylglutaryl-CoA; (R)-Mevalonate; trans,trans-Farnesyl diphosphate; (R)-5-Phosphomevalonate; (2E,6E)-Farnesol; (R)-5-Diphosphomevalonate; all-trans-Hexaprenyl diphosphate; cis-1,4-Polyisoprene; 2-trans,6-trans-Farnesal; all-trans-Nonaprenyl diphosphate; all-trans-Octaprenyl diphosphate; all-trans-Heptaprenyl diphosphate; Protein C-terminal S-farnesyl-L-cysteine; di-trans,poly-cis-Undecaprenyl diphosphate; Protein C-terminal S-farnesyl-L-cysteine methyl ester; Phytyl diphosphate; ditrans,polycis-Polyprenyl diphosphate; Polyprenol; 2-C-Methyl-D-erythritol 4-phosphate; 4-(Cytidine 5'-diphospho)-2-C-methyl-D-erythritol; 2-Phospho-4-(cytidine 5'-diphospho)-2-C-methyl-D-erythritol; 1-Deoxy-D-xylulose 5-phosphate; 2-C-Methyl-D-erythritol 2,4-cyclodiphosphate; 1-Hydroxy-2-methyl-2-butenyl 4-diphosphate; Isoprene; 2-cis,6-trans-Farnesyl diphosphate; all-trans-Decaprenyl diphosphate; trans,octacis-Decaprenyl diphosphate; Farnesylcysteine; 2-cis,6-cis-Farnesyl diphosphate; tritrans,heptacis-Undecaprenyl diphosphate; trans,polycis-Polyprenyl diphosphate; S-Farnesyl protein; trans,trans-Farnesyl phosphate; Isopentenyl phosphate; (R)-Mevalonate 3-phosphate; (R)-Mevalonate 3,5-bisphosphate; trans-Anhydromevalonate 5-phosphate

Name of this pathway: Terpenoid backbone biosynthesis - Acidiferrobacter sp. SPIII_3
KEGG pathway acii00900
Class: Metabolism > Metabolism of terpenoids and polyketides

Terpenoids, also known as isoprenoids, are a large class of natural products consisting of isoprene (C5) units. There are two biosynthetic pathways, the mevalonate pathway and the non-mevalonate pathway or the MEP/DOXP pathway, for the terpenoid building blocks: isopentenyl diphosphate (IPP) and dimethylallyl diphosphate (DMAPP). The action of prenyltransferases then generates higher-order building blocks: geranyl diphosphate (GPP), farsenyl diphosphate (FPP), and geranylgeranyl diphosphate (GGPP), which are the precursors of monoterpenoids (C10), sesquiterpenoids (C15), and diterpenoids (C20), respectively. Condensation of these building blocks gives rise to the precursors of sterols (C30) and carotenoids (C40). The MEP/DOXP pathway is absent in higher animals and fungi, but in green plants the MEP/DOXP and mevalonate pathways co-exist in separate cellular compartments. The MEP/DOXP pathway, operating in the plastids, is responsible for the formation of essential oil monoterpenes and linalyl acetate, some sesquiterpenes, diterpenes, and carotenoids and phytol. The mevalonate pathway, operating in the cytosol, gives rise to triterpenes, sterols, and most sesquiterpenes.

[Related pathways]
- Glycolysis / Gluconeogenesis; Ubiquinone and other terpenoid-quinone biosynthesis; Cysteine and methionine metabolism; Carotenoid biosynthesis; Sesquiterpenoid and triterpenoid biosynthesis
